A KEGG organism pathway
Organism: Gracilinanus agilis (agile gracile opossum) (Eukaryotes > Animals > Mammals > Didelphimorphia)
Projected from a reference pathway through KEGG orthologs, so not all of it need apply to this organism.

Reaction sequence 1
1. Acyl-CoA + Acetyl-CoA => 3-Oxoacyl-CoA. Acyl-CoA + Acetyl-CoA <=> CoA + 3-Oxoacyl-CoA (R00391, EC 2.3.1.16). Catalysed by acetyl-CoA acyltransferase 2: ACAA2 (123252209); acetyl-CoA acyltransferase: HADHB (123237090).
2. 3-Oxoacyl-CoA <=> (3S)-3-Hydroxyacyl-CoA. (3S)-3-Hydroxyacyl-CoA + NAD+ <=> 3-Oxoacyl-CoA + NADH + H+ (R01778, EC 1.1.1.211, 1.1.1.35). Catalysed by 3-hydroxyacyl-CoA dehydrogenase: HADH (123252249); enoyl-CoA hydratase / long-chain 3-hydroxyacyl-CoA dehydrogenase: HADHA (123237091).
3. (3S)-3-Hydroxyacyl-CoA <=> trans-2,3-Dehydroacyl-CoA. (3S)-3-Hydroxyacyl-CoA <=> trans-2,3-Dehydroacyl-CoA + H2O (R02685, EC 4.2.1.17). Catalysed by enoyl-CoA hydratase: 123231371, ECHS1 (123236474); enoyl-CoA hydratase / long-chain 3-hydroxyacyl-CoA dehydrogenase: HADHA.
4. trans-2,3-Dehydroacyl-CoA => Acyl-CoA. Acyl-CoA + NADP+ <=> trans-2,3-Dehydroacyl-CoA + NADPH + H+ (R07162, EC 1.3.1.38). Catalysed by mitochondrial enoyl-[acyl-carrier protein] reductase / trans-2-enoyl-CoA reductase: MECR (123240411).
5. From the substrate of step 1: Butanoyl-CoA + Acetyl-CoA => 3-Oxohexanoyl-CoA. Acetyl-CoA + Butanoyl-CoA <=> CoA + 3-Oxohexanoyl-CoA (R01177, EC 2.3.1.16). Catalysed by acetyl-CoA acyltransferase 2: ACAA2; acetyl-CoA acyltransferase: HADHB.
6. 3-Oxohexanoyl-CoA <=> (S)-Hydroxyhexanoyl-CoA. (S)-Hydroxyhexanoyl-CoA + NAD+ <=> 3-Oxohexanoyl-CoA + NADH + H+ (R04748, EC 1.1.1.211, 1.1.1.35). Catalysed by 3-hydroxyacyl-CoA dehydrogenase: HADH; enoyl-CoA hydratase / long-chain 3-hydroxyacyl-CoA dehydrogenase: HADHA.
7. (S)-Hydroxyhexanoyl-CoA <=> trans-Hex-2-enoyl-CoA. (S)-Hydroxyhexanoyl-CoA <=> trans-Hex-2-enoyl-CoA + H2O (R04749, EC 4.2.1.17). Catalysed by enoyl-CoA hydratase: 123231371, ECHS1; enoyl-CoA hydratase / long-chain 3-hydroxyacyl-CoA dehydrogenase: HADHA.
8. trans-Hex-2-enoyl-CoA => Hexanoyl-CoA. trans-Hex-2-enoyl-CoA + NADPH + H+ <=> Hexanoyl-CoA + NADP+ (R06985, EC 1.3.1.38). Catalysed by mitochondrial enoyl-[acyl-carrier protein] reductase / trans-2-enoyl-CoA reductase: MECR.
9. Hexanoyl-CoA + Acetyl-CoA => 3-Oxooctanoyl-CoA. Hexanoyl-CoA + Acetyl-CoA <=> CoA + 3-Oxooctanoyl-CoA (R04747, EC 2.3.1.16). Catalysed by acetyl-CoA acyltransferase 2: ACAA2; acetyl-CoA acyltransferase: HADHB.
10. 3-Oxooctanoyl-CoA <=> (S)-3-Hydroxyoctanoyl-CoA. (S)-3-Hydroxyoctanoyl-CoA + NAD+ <=> 3-Oxooctanoyl-CoA + NADH + H+ (R04745, EC 1.1.1.211, 1.1.1.35). Catalysed by 3-hydroxyacyl-CoA dehydrogenase: HADH; enoyl-CoA hydratase / long-chain 3-hydroxyacyl-CoA dehydrogenase: HADHA.
11. (S)-3-Hydroxyoctanoyl-CoA <=> trans-Oct-2-enoyl-CoA. (S)-3-Hydroxyoctanoyl-CoA <=> trans-Oct-2-enoyl-CoA + H2O (R04746, EC 4.2.1.17). Catalysed by enoyl-CoA hydratase: 123231371, ECHS1; enoyl-CoA hydratase / long-chain 3-hydroxyacyl-CoA dehydrogenase: HADHA.
12. trans-Oct-2-enoyl-CoA => Octanoyl-CoA. Octanoyl-CoA + NADP+ <=> trans-Oct-2-enoyl-CoA + NADPH + H+ (R03776, EC 1.3.1.38). Catalysed by mitochondrial enoyl-[acyl-carrier protein] reductase / trans-2-enoyl-CoA reductase: MECR.
13. Octanoyl-CoA + Acetyl-CoA => 3-Oxodecanoyl-CoA. Octanoyl-CoA + Acetyl-CoA <=> CoA + 3-Oxodecanoyl-CoA (R03778, EC 2.3.1.16). Catalysed by acetyl-CoA acyltransferase 2: ACAA2; acetyl-CoA acyltransferase: HADHB.
14. 3-Oxodecanoyl-CoA <=> (S)-Hydroxydecanoyl-CoA. (S)-Hydroxydecanoyl-CoA + NAD+ <=> 3-Oxodecanoyl-CoA + NADH + H+ (R04743, EC 1.1.1.211, 1.1.1.35). Catalysed by 3-hydroxyacyl-CoA dehydrogenase: HADH; enoyl-CoA hydratase / long-chain 3-hydroxyacyl-CoA dehydrogenase: HADHA.
15. (S)-Hydroxydecanoyl-CoA <=> trans-Dec-2-enoyl-CoA. (S)-Hydroxydecanoyl-CoA <=> trans-Dec-2-enoyl-CoA + H2O (R04744, EC 4.2.1.17). Catalysed by enoyl-CoA hydratase: 123231371, ECHS1; enoyl-CoA hydratase / long-chain 3-hydroxyacyl-CoA dehydrogenase: HADHA.
16. trans-Dec-2-enoyl-CoA => Decanoyl-CoA. Decanoyl-CoA + NADP+ <=> trans-Dec-2-enoyl-CoA + NADPH + H+ (R04753, EC 1.3.1.38). Catalysed by mitochondrial enoyl-[acyl-carrier protein] reductase / trans-2-enoyl-CoA reductase: MECR.
17. Decanoyl-CoA + Acetyl-CoA => 3-Oxododecanoyl-CoA. Decanoyl-CoA + Acetyl-CoA <=> CoA + 3-Oxododecanoyl-CoA (R04742, EC 2.3.1.16). Catalysed by acetyl-CoA acyltransferase 2: ACAA2; acetyl-CoA acyltransferase: HADHB.
18. 3-Oxododecanoyl-CoA <=> (S)-3-Hydroxydodecanoyl-CoA. (S)-3-Hydroxydodecanoyl-CoA + NAD+ <=> 3-Oxododecanoyl-CoA + NADH + H+ (R04741, EC 1.1.1.211, 1.1.1.35). Catalysed by 3-hydroxyacyl-CoA dehydrogenase: HADH; enoyl-CoA hydratase / long-chain 3-hydroxyacyl-CoA dehydrogenase: HADHA.
19. (S)-3-Hydroxydodecanoyl-CoA <=> 2-trans-Dodecenoyl-CoA. (S)-3-Hydroxydodecanoyl-CoA <=> 2-trans-Dodecenoyl-CoA + H2O (R04170, EC 4.2.1.17). Catalysed by enoyl-CoA hydratase: 123231371, ECHS1; enoyl-CoA hydratase / long-chain 3-hydroxyacyl-CoA dehydrogenase: HADHA.
20. 2-trans-Dodecenoyl-CoA => Lauroyl-CoA. Lauroyl-CoA + NADP+ <=> 2-trans-Dodecenoyl-CoA + NADPH + H+ (R03856, EC 1.3.1.38). Catalysed by mitochondrial enoyl-[acyl-carrier protein] reductase / trans-2-enoyl-CoA reductase: MECR.
21. Lauroyl-CoA + Acetyl-CoA => 3-Oxotetradecanoyl-CoA. Lauroyl-CoA + Acetyl-CoA <=> CoA + 3-Oxotetradecanoyl-CoA (R03858, EC 2.3.1.16). Catalysed by acetyl-CoA acyltransferase 2: ACAA2; acetyl-CoA acyltransferase: HADHB.
22. 3-Oxotetradecanoyl-CoA <=> (S)-3-Hydroxytetradecanoyl-CoA. (S)-3-Hydroxytetradecanoyl-CoA + NAD+ <=> 3-Oxotetradecanoyl-CoA + NADH (R04739, EC 1.1.1.211, 1.1.1.35). Catalysed by 3-hydroxyacyl-CoA dehydrogenase: HADH; enoyl-CoA hydratase / long-chain 3-hydroxyacyl-CoA dehydrogenase: HADHA.
23. (S)-3-Hydroxytetradecanoyl-CoA <=> trans-Tetradec-2-enoyl-CoA. (S)-3-Hydroxytetradecanoyl-CoA <=> trans-Tetradec-2-enoyl-CoA + H2O (R04740, EC 4.2.1.17). Catalysed by enoyl-CoA hydratase: 123231371, ECHS1; enoyl-CoA hydratase / long-chain 3-hydroxyacyl-CoA dehydrogenase: HADHA.
24. trans-Tetradec-2-enoyl-CoA => Tetradecanoyl-CoA. Tetradecanoyl-CoA + NADP+ <=> trans-Tetradec-2-enoyl-CoA + NADPH + H+ (R03989, EC 1.3.1.38). Catalysed by mitochondrial enoyl-[acyl-carrier protein] reductase / trans-2-enoyl-CoA reductase: MECR.
25. Tetradecanoyl-CoA + Acetyl-CoA => 3-Oxopalmitoyl-CoA. Tetradecanoyl-CoA + Acetyl-CoA <=> CoA + 3-Oxopalmitoyl-CoA (R03991, EC 2.3.1.16). Catalysed by acetyl-CoA acyltransferase 2: ACAA2; acetyl-CoA acyltransferase: HADHB.
26. 3-Oxopalmitoyl-CoA <=> (S)-3-Hydroxyhexadecanoyl-CoA. (S)-3-Hydroxyhexadecanoyl-CoA + NAD+ <=> 3-Oxopalmitoyl-CoA + NADH + H+ (R04737, EC 1.1.1.211, 1.1.1.35). Catalysed by 3-hydroxyacyl-CoA dehydrogenase: HADH; enoyl-CoA hydratase / long-chain 3-hydroxyacyl-CoA dehydrogenase: HADHA.
27. (S)-3-Hydroxyhexadecanoyl-CoA <=> trans-Hexadec-2-enoyl-CoA. (S)-3-Hydroxyhexadecanoyl-CoA <=> trans-Hexadec-2-enoyl-CoA + H2O (R04738, EC 4.2.1.17). Catalysed by enoyl-CoA hydratase: 123231371, ECHS1; enoyl-CoA hydratase / long-chain 3-hydroxyacyl-CoA dehydrogenase: HADHA.
28. trans-Hexadec-2-enoyl-CoA => Palmitoyl-CoA. Palmitoyl-CoA + NADP+ <=> trans-Hexadec-2-enoyl-CoA + NADPH + H+ (R01278, EC 1.3.1.38). Catalysed by mitochondrial enoyl-[acyl-carrier protein] reductase / trans-2-enoyl-CoA reductase: MECR.

Further reactions
* Palmitoyl-CoA => Hexadecanoic acid. Palmitoyl-CoA + H2O <=> CoA + Hexadecanoic acid (R01274, EC 3.1.2.2, 3.1.2.22). Catalysed by acyl-coenzyme A thioesterase 1/2/4: 123234010, 123235839; palmitoyl-protein thioesterase: PPT1 (123240449), PPT2 (123247907); acyl-coenzyme A thioesterase 7: ACOT7 (123240949), 123254827.
* Malonyl-CoA + Very-long-chain acyl-CoA => Very-long-chain 3-oxoacyl-CoA. Very-long-chain acyl-CoA + Malonyl-CoA <=> Very-long-chain 3-oxoacyl-CoA + CO2 + CoA (R10825, EC 2.3.1.199). Catalysed by elongation of very long chain fatty acids protein 6: 123238677, ELOVL6 (123252256), 123255909; elongation of very long chain fatty acids protein 2: ELOVL2 (123240308); elongation of very long chain fatty acids protein 5: ELOVL5 (123247069); elongation of very long chain fatty acids protein 1: ELOVL1 (123244300); elongation of very long chain fatty acids protein 3: ELOVL3 (123236245); elongation of very long chain fatty acids protein 4: ELOVL4 (123246987); elongation of very long chain fatty acids protein 7: ELOVL7 (123231466).
* Very-long-chain 3-oxoacyl-CoA => Very-long-chain (3R)-3-hydroxyacyl-CoA. Very-long-chain (3R)-3-hydroxyacyl-CoA + NADP+ <=> Very-long-chain 3-oxoacyl-CoA + NADPH + H+ (R10826, EC 1.1.1.330). Catalysed by 17beta-estradiol 17-dehydrogenase / very-long-chain 3-oxoacyl-CoA reductase: HSD17B12 (123251995), 123255993.
* Very-long-chain (3R)-3-hydroxyacyl-CoA => Very-long-chain trans-2,3-dehydroacyl-CoA. Very-long-chain (3R)-3-hydroxyacyl-CoA <=> Very-long-chain trans-2,3-dehydroacyl-CoA + H2O (R10827, EC 4.2.1.134). Catalysed by very-long-chain (3R)-3-hydroxyacyl-CoA dehydratase: HACD4 (123231256), HACD3 (123236139), 123240226, HACD2 (123242353), HACD1 (123249209).
* Very-long-chain trans-2,3-dehydroacyl-CoA => Long-chain acyl-CoA. Very-long-chain acyl-CoA + NADP+ <=> Very-long-chain trans-2,3-dehydroacyl-CoA + NADPH + H+ (R10828, EC 1.3.1.93). Catalysed by very-long-chain enoyl-CoA reductase: TECR (123242624).
* Long-chain acyl-CoA => Long-chain fatty acid. Long-chain acyl-CoA + H2O <=> Long-chain fatty acid + CoA (R09450, EC 3.1.2.2). Catalysed by acyl-coenzyme A thioesterase 1/2/4: 123234010, 123235839; acyl-coenzyme A thioesterase 7: ACOT7, 123254827; acyl-coenzyme A thioesterase THEM5: 123247316; acyl-coenzyme A thioesterase MBLAC2: 123231401.

Compounds on the reference map, across all species
Acetyl-CoA; Acyl-CoA; Malonyl-CoA; Butanoyl-CoA; Palmitoyl-CoA; Fatty acid; Hexadecanoic acid; 3-Oxoacyl-CoA; 2,3-Dehydroacyl-CoA; Long-chain fatty acid; (3S)-3-Hydroxyacyl-CoA; trans-2,3-Dehydroacyl-CoA; Lauroyl-CoA; Octanoyl-CoA; Tetradecanoyl-CoA; Long-chain acyl-CoA; 2-trans-Dodecenoyl-CoA; (S)-3-Hydroxyhexadecanoyl-CoA; 3-Oxopalmitoyl-CoA; (S)-3-Hydroxytetradecanoyl-CoA; 3-Oxotetradecanoyl-CoA; (S)-3-Hydroxydodecanoyl-CoA; 3-Oxododecanoyl-CoA; (S)-Hydroxydecanoyl-CoA; 3-Oxodecanoyl-CoA; (S)-3-Hydroxyoctanoyl-CoA; 3-Oxooctanoyl-CoA; (S)-Hydroxyhexanoyl-CoA; 3-Oxohexanoyl-CoA; Hexanoyl-CoA; trans-Hex-2-enoyl-CoA; trans-Hexadec-2-enoyl-CoA; trans-Tetradec-2-enoyl-CoA; Decanoyl-CoA; trans-Dec-2-enoyl-CoA; trans-Oct-2-enoyl-CoA; Very-long-chain acyl-CoA; Very-long-chain 3-oxoacyl-CoA; Very-long-chain (3R)-3-hydroxyacyl-CoA; Very-long-chain trans-2,3-dehydroacyl-CoA

Name of this pathway: Fatty acid elongation - Gracilinanus agilis (agile gracile opossum)
KEGG pathway gas00062
Class: Metabolism > Lipid metabolism

Modules complete in this genome
* Fatty acid elongation in endoplasmic reticulum (M00415)
* Fatty acid elongation in mitochondria (M00085)

Related pathways
* Fatty acid degradation
